Organism: Phyllostachys edulis
Source: MapMan bin assignment (PLAZA 5.0)

Genes assigned to this bin (14):
PH02Gene07606 PH02Gene12811 PH02Gene13717 PH02Gene14523 PH02Gene17335 PH02Gene21831 PH02Gene24128 PH02Gene30050 PH02Gene32103 PH02Gene32518 PH02Gene33565 PH02Gene37763 PH02Gene41220 PH02Gene44324

MapMan bin: Chromatin organisation > post-translational histone modification > histone lysine methylation > class-III histone methyltransferase (Trithorax)
Identifier: 12.3.3.4
Parent bin: Chromatin organisation > post-translational histone modification > histone lysine methylation
